Pathway: Arginine and proline metabolism - Brucella inopinata
KEGG pathway bio00330
Organism: Brucella inopinata (Prokaryotes > Bacteria > Alphaproteobacteria > Brucella)
The steps and any description are KEGG's general ones. This genome's genes are matched to them by orthology.
Class: Metabolism > Amino acid metabolism

Proline biosynthesis, glutamate => proline (module M00015, complete in this genome)
(1) L-Glutamate => L-Glutamyl 5-phosphate. ATP + L-Glutamate <=> ADP + L-Glutamyl 5-phosphate (R00239, EC 2.7.2.11). Catalysed by glutamate 5-kinase: proB (BR141012304_10874).
(2) L-Glutamyl 5-phosphate => L-Glutamate 5-semialdehyde. L-Glutamate 5-semialdehyde + Orthophosphate + NADP+ <=> L-Glutamyl 5-phosphate + NADPH + H+ (R03313, EC 1.2.1.41). Catalysed by glutamate-5-semialdehyde dehydrogenase: proA (BR141012304_10875).
(3) L-Glutamate 5-semialdehyde <=> (S)-1-Pyrroline-5-carboxylate. L-Glutamate 5-semialdehyde <=> (S)-1-Pyrroline-5-carboxylate + H2O (R03314). Non-enzymatic.
(4) (S)-1-Pyrroline-5-carboxylate <=> L-Proline. L-Proline + NADP+ <=> (S)-1-Pyrroline-5-carboxylate + NADPH + H+ (R01251, EC 1.5.1.2). Catalysed by pyrroline-5-carboxylate reductase: proC (BR141012304_20587).

Polyamine biosynthesis, arginine => ornithine => putrescine (module M00134, complete in this genome)
(1) L-Arginine => L-Ornithine. L-Arginine + H2O <=> L-Ornithine + Urea (R00551, EC 3.5.3.1). Catalysed by arginase: BR141012304_20119.
(2) L-Ornithine => Putrescine. L-Ornithine <=> Putrescine + CO2 (R00670, EC 4.1.1.17). Catalysed by ornithine decarboxylase: BR141012304_21138.

Proline degradation, proline => glutamate (module M00970, complete in this genome)
(1) L-Proline => (S)-1-Pyrroline-5-carboxylate. L-Proline + Quinone <=> (S)-1-Pyrroline-5-carboxylate + Hydroquinone (R01253, EC 1.5.5.2). Catalysed by RHH-type transcriptional regulator, proline utilization regulon repressor / proline dehydrogenase / delta 1-pyrroline-5-carboxylate dehydrogenase: BR141012304_20534.
(2) (S)-1-Pyrroline-5-carboxylate <=> L-Glutamate 5-semialdehyde. L-Glutamate 5-semialdehyde <=> (S)-1-Pyrroline-5-carboxylate + H2O (R03314). Non-enzymatic.
(3) L-Glutamate 5-semialdehyde => L-Glutamate. L-Glutamate 5-semialdehyde + NADP+ + H2O <=> L-Glutamate + NADPH + H+ (R13148, EC 1.2.1.88). Catalysed by RHH-type transcriptional regulator, proline utilization regulon repressor / proline dehydrogenase / delta 1-pyrroline-5-carboxylate dehydrogenase: BR141012304_20534.

GABA biosynthesis, prokaryotes, putrescine => GABA (module M00136, partly present)
(1) Putrescine => gamma-L-Glutamylputrescine. Reaction R07414. No gene is listed for this step.
(2) gamma-L-Glutamylputrescine => gamma-Glutamyl-gamma-aminobutyraldehyde. gamma-L-Glutamylputrescine + H2O + Oxygen <=> gamma-Glutamyl-gamma-aminobutyraldehyde + Ammonia + Hydrogen peroxide (R07415, EC 1.4.3.-). Catalysed by gamma-glutamylputrescine oxidase: BR141012304_20575, BR141012304_20774.
(3) gamma-Glutamyl-gamma-aminobutyraldehyde => 4-(L-gamma-Glutamylamino)butanoate. gamma-Glutamyl-gamma-aminobutyraldehyde + NAD+ + H2O <=> 4-(L-gamma-Glutamylamino)butanoate + NADH + H+ (R07417, EC 1.2.1.99). Catalysed by 4-(gamma-glutamylamino)butanal dehydrogenase: BR141012304_20948. Alternatively: gamma-Glutamyl-gamma-aminobutyraldehyde + NADP+ + H2O <=> 4-(L-gamma-Glutamylamino)butanoate + NADPH + H+ (R07418, EC 1.2.1.99). Catalysed by 4-(gamma-glutamylamino)butanal dehydrogenase: BR141012304_20948.
(4) 4-(L-gamma-Glutamylamino)butanoate => 4-Aminobutanoate. Reaction R07419. No gene is listed for this step.

Further reactions
* Agmatine => Putrescine. Agmatine + H2O <=> Putrescine + Urea (R01157, EC 3.5.3.11). Catalysed by agmatinase: BR141012304_10771, BR141012304_11861.
* N4-Acetylaminobutanal => 4-Acetamidobutanoate. N4-Acetylaminobutanal + NAD+ + H2O <=> 4-Acetamidobutanoate + NADH + H+ (R05050, EC 1.2.1.3). Catalysed by aldehyde dehydrogenase (NAD+): BR141012304_20349, BR141012304_20796.
* (S)-1-Pyrroline-5-carboxylate <=> L-Proline. L-Proline + NAD+ <=> (S)-1-Pyrroline-5-carboxylate + NADH + H+ (R01248, EC 1.5.1.2). Catalysed by pyrroline-5-carboxylate reductase: proC.
* 4-Guanidinobutanamide => 4-Guanidinobutanoate. 4-Guanidinobutanamide + H2O <=> 4-Guanidinobutanoate + Ammonia (R03180, EC 3.5.1.4). Catalysed by amidase: BR141012304_21137.
* 4-Aminobutyraldehyde => 4-Aminobutanoate. 4-Aminobutyraldehyde + NADP+ + H2O <=> 4-Aminobutanoate + NADPH + H+ (R01986, EC 1.2.1.3). Catalysed by aldehyde dehydrogenase (NAD+): BR141012304_20349, BR141012304_20796.
* 4-Aminobutyraldehyde => 4-Aminobutanoate. 4-Aminobutyraldehyde + NAD+ + H2O <=> 4-Aminobutanoate + NADH + H+ (R02549, EC 1.2.1.19, 1.2.1.3). Catalysed by aldehyde dehydrogenase (NAD+): BR141012304_20349, BR141012304_20796; aminobutyraldehyde dehydrogenase: BR141012304_20771.
* Carboxyspermidine => Spermidine. Carboxyspermidine <=> Spermidine + CO2 (R09081, EC 4.1.1.96). Catalysed by carboxynorspermidine decarboxylase: nspC (BR141012304_10215).
* Creatinine <=> Creatine. Creatinine + H2O <=> Creatine (R01884, EC 3.5.2.10). Catalysed by creatinine amidohydrolase: BR141012304_20037.
* L-Glutamate 5-semialdehyde => L-Glutamate. L-Glutamate 5-semialdehyde + NAD+ + H2O <=> L-Glutamate + NADH + H+ (R00245, EC 1.2.1.88). Catalysed by RHH-type transcriptional regulator, proline utilization regulon repressor / proline dehydrogenase / delta 1-pyrroline-5-carboxylate dehydrogenase: BR141012304_20534.
* (S)-1-Pyrroline-5-carboxylate => L-Glutamate. (S)-1-Pyrroline-5-carboxylate + NAD+ + 2 H2O <=> L-Glutamate + NADH + H+ (R00707, EC 1.2.1.88). Catalysed by RHH-type transcriptional regulator, proline utilization regulon repressor / proline dehydrogenase / delta 1-pyrroline-5-carboxylate dehydrogenase: BR141012304_20534.
* L-1-Pyrroline-3-hydroxy-5-carboxylate => Hydroxyproline. Hydroxyproline + NAD+ <=> L-1-Pyrroline-3-hydroxy-5-carboxylate + NADH + H+ (R03291, EC 1.5.1.2). Catalysed by pyrroline-5-carboxylate reductase: proC.
* L-1-Pyrroline-3-hydroxy-5-carboxylate => Hydroxyproline. Hydroxyproline + NADP+ <=> L-1-Pyrroline-3-hydroxy-5-carboxylate + NADPH + H+ (R03293, EC 1.5.1.2). Catalysed by pyrroline-5-carboxylate reductase: proC.
* L-4-Hydroxyglutamate semialdehyde => L-erythro-4-Hydroxyglutamate. L-erythro-4-Hydroxyglutamate + NADH + H+ <=> L-4-Hydroxyglutamate semialdehyde + NAD+ + H2O (R05051, EC 1.2.1.88). Catalysed by RHH-type transcriptional regulator, proline utilization regulon repressor / proline dehydrogenase / delta 1-pyrroline-5-carboxylate dehydrogenase: BR141012304_20534.
* L-erythro-4-Hydroxyglutamate => (4R)-4-Hydroxy-2-oxoglutarate. L-erythro-4-Hydroxyglutamate + 2-Oxoglutarate <=> (4R)-4-Hydroxy-2-oxoglutarate + L-Glutamate (R05052, EC 2.6.1.1). Catalysed by aspartate aminotransferase: BR141012304_11211.
* L-erythro-4-Hydroxyglutamate => (4R)-4-Hydroxy-2-oxoglutarate. D-Aspartate + (4R)-4-Hydroxy-2-oxoglutarate <=> Oxaloacetate + L-erythro-4-Hydroxyglutamate (R05053, EC 2.6.1.21). Catalysed by D-alanine transaminase: BR141012304_20083.
* L-1-Pyrroline-3-hydroxy-5-carboxylate => L-erythro-4-Hydroxyglutamate. L-1-Pyrroline-3-hydroxy-5-carboxylate + NAD+ + 2 H2O <=> L-erythro-4-Hydroxyglutamate + NADH + H+ (R04444, EC 1.2.1.88). Catalysed by RHH-type transcriptional regulator, proline utilization regulon repressor / proline dehydrogenase / delta 1-pyrroline-5-carboxylate dehydrogenase: BR141012304_20534.
* L-1-Pyrroline-3-hydroxy-5-carboxylate => L-erythro-4-Hydroxyglutamate. L-1-Pyrroline-3-hydroxy-5-carboxylate + NADP+ + 2 H2O <=> L-erythro-4-Hydroxyglutamate + NADPH + H+ (R04445, EC 1.2.1.88). Catalysed by RHH-type transcriptional regulator, proline utilization regulon repressor / proline dehydrogenase / delta 1-pyrroline-5-carboxylate dehydrogenase: BR141012304_20534.
* L-Ornithine <=> L-Proline. L-Ornithine <=> L-Proline + Ammonia (R00671, EC 4.3.1.12). Catalysed by ornithine cyclodeaminase: arcB (BR141012304_20120).
* Peptide => L-Proline. Peptide + H2O <=> L-Proline + Peptide (R00135, EC 3.4.11.5). Catalysed by proline iminopeptidase: pip (BR141012304_10231).
* trans-3-Hydroxy-L-proline => 1-Pyrroline-2-carboxylate. trans-3-Hydroxy-L-proline <=> 1-Pyrroline-2-carboxylate + H2O (R04374, EC 4.2.1.77). Catalysed by trans-L-3-hydroxyproline dehydratase: BR141012304_10213.
* Carboxynorspermidine => Norspermidine. Carboxynorspermidine <=> Norspermidine + CO2 (R09082, EC 4.1.1.96). Catalysed by carboxynorspermidine decarboxylase: nspC.

Compounds on the reference map, across all species
Peptide; S-Adenosyl-L-methionine; Pyruvate; L-Glutamate; Glyoxylate; L-Arginine; L-Ornithine; Urea; Putrescine; L-Proline; Agmatine; Sarcosine; p-Coumaroyl-CoA; Creatine; Spermidine; 4-Aminobutanoate; Feruloyl-CoA; 5-Aminopentanoate; N-Carbamoylputrescine; L-Aspartate 4-semialdehyde; Nitric oxide; 4-Aminobutyraldehyde; Guanidinoacetate; Spermine; D-Proline; Creatinine; Homocarnosine; 1,3-Diaminopropane; 4-Guanidinobutanoate; N-Carbamoylsarcosine; 5-Amino-2-oxopentanoic acid; S-Adenosylmethioninamine; Hydroxyproline; L-Glutamate 5-semialdehyde; N-Acetyl-L-glutamate 5-semialdehyde; Nopaline; Phosphocreatine; N-Methylhydantoin; 4-Guanidinobutanal; N-Acetylputrescine; 4-Acetamidobutanoate; 4-Guanidinobutanamide; Phosphoguanidinoacetate; L-Glutamyl 5-phosphate; N2-Succinyl-L-arginine; Norspermidine; N2-Succinyl-L-ornithine; 1-Pyrroline-2-carboxylate; 5-Guanidino-2-oxopentanoate; (S)-1-Pyrroline-5-carboxylate; Octopine; L-1-Pyrroline-3-hydroxy-5-carboxylate; trans-3-Hydroxy-L-proline; N-Succinyl-L-glutamate; N-Succinyl-L-glutamate 5-semialdehyde; N(omega)-Hydroxyarginine; N4-Acetylaminobutanal; L-4-Hydroxyglutamate semialdehyde; L-Arginine phosphate; (4R)-4-Hydroxy-2-oxoglutarate; L-erythro-4-Hydroxyglutamate; Feruloylputrescine; gamma-L-Glutamylputrescine; gamma-Glutamyl-gamma-aminobutyraldehyde; 4-(L-gamma-Glutamylamino)butanoate; Carboxyspermidine; Carboxynorspermidine; p-Coumaroylputrescine; cis-3-Hydroxy-L-proline; N1-(3-Aminopropyl)agmatine; N1-[(S)-3-amino-3-carboxypropyl]agmatine

Modules complete in this genome
* Polyamine biosynthesis, arginine => ornithine => putrescine (M00134)
* Proline biosynthesis, glutamate => proline (M00015)
* Proline degradation, proline => glutamate (M00970)

Related pathways
* Citrate cycle (TCA cycle); Arginine biosynthesis; Alanine, aspartate and glutamate metabolism; Glycine, serine and threonine metabolism; Cysteine and methionine metabolism; Lysine degradation; beta-Alanine metabolism; D-Amino acid metabolism; Glutathione metabolism; Glyoxylate and dicarboxylate metabolism; Butanoate metabolism; Pantothenate and CoA biosynthesis
